Organism: Paenibacillus algorifonticola. Proteins placed by automatic annotation (unreviewed entries).

Sub-pathway: UDP-N-acetyl-alpha-D-glucosamine from N-acetyl-alpha-D-glucosamine 1-phosphate
Step 1 of 1: UDP-N-acetylglucosamine diphosphorylase (EC 2.7.7.23); glucosamine-1-phosphate N-acetyltransferase (EC 2.3.1.157). Genes: glmU (SAMN04487969_13927, A0A1I2IQJ8)
  N-acetyl-alpha-D-glucosamine 1-phosphate + UTP + H(+) = UDP-N-acetyl-alpha-D-glucosamine + diphosphate [RHEA:13509]
  alpha-D-glucosamine 1-phosphate + acetyl-CoA = N-acetyl-alpha-D-glucosamine 1-phosphate + CoA + H(+) [RHEA:13725]

Pathway: UDP-N-acetyl-alpha-D-glucosamine biosynthesis (nucleotide-sugar biosynthesis) in Paenibacillus algorifonticola.
